AMP biosynthesis via salvage pathway in Kangiella sediminilitoris

Class: Purine metabolism. Proteins placed by automatic annotation (unreviewed entries).

Sub-pathway: AMP from ADP
Step 1 of 1: adenylate kinase (EC 2.7.4.3). Genes: adk (KS2013_1312, A0A1B3BB92)
  AMP + ATP = 2 ADP [RHEA:12973]
